Solute transport > carrier-mediated transport > CDF superfamily > CaCA family
Vaccinium macrocarpon, MapMan bin assignment (PLAZA 5.0)

Identifier: 24.2.9.1
Parent bin: Solute transport > carrier-mediated transport > CDF superfamily
Child terms with annotated genes: Solute transport > carrier-mediated transport > CDF superfamily > CaCA family > cation antiporter (CAX) (5); Solute transport > carrier-mediated transport > CDF superfamily > CaCA family > cation:calcium cation exchanger (CCX) (3); Solute transport > carrier-mediated transport > CDF superfamily > CaCA family > magnesium cation:proton antiporter (MHX) (1); Solute transport > carrier-mediated transport > CDF superfamily > CaCA family > cation exchanger (NCL/EF-CAX) (7)

Solute transport > carrier-mediated transport > CDF superfamily > CaCA family > cation antiporter (CAX) (5):
vmacro02962 vmacro12037 vmacro17065 vmacro18706 vmacro20261

Solute transport > carrier-mediated transport > CDF superfamily > CaCA family > cation:calcium cation exchanger (CCX) (3):
- vmacro17130
- vmacro23129
- vmacro22031

Solute transport > carrier-mediated transport > CDF superfamily > CaCA family > magnesium cation:proton antiporter (MHX) (1):
- vmacro15016

Solute transport > carrier-mediated transport > CDF superfamily > CaCA family > cation exchanger (NCL/EF-CAX) (7):
- vmacro15959
- vmacro11905
- vmacro11904
- vmacro09506
- vmacro09233
- vmacro11906
- vmacro03886
